(R)-mevalonate biosynthesis in Anopheles farauti

Class: Metabolic intermediate biosynthesis. Proteins placed by automatic annotation (unreviewed entries).

Sub-pathway: (R)-mevalonate from acetyl-CoA
Step 2 of 3: hydroxymethylglutaryl-CoA synthase (EC 2.3.3.10). Genes: AFAF014328 (A0A182QPL2)
  acetoacetyl-CoA + acetyl-CoA + H2O = (3S)-3-hydroxy-3-methylglutaryl-CoA + CoA + H(+) [RHEA:10188]
Step 3 of 3: hydroxymethylglutaryl-CoA reductase (NADPH) (EC 1.1.1.34). Genes: AFAF010124 (A0A182QH83)
  (R)-mevalonate + 2 NADP(+) + CoA = (3S)-3-hydroxy-3-methylglutaryl-CoA + 2 NADPH + 2 H(+) [RHEA:15989]
